Organism: Candidatus Methylopumilus planktonicus. Proteins placed by automatic annotation (unreviewed entries).

Sub-pathway: 2-oxobutanoate from L-threonine
Step 1 of 1: threonine ammonia-lyase (EC 4.3.1.19). Genes: ilvA (BN1208_0101, A0A0D6EUR1)
  L-threonine = 2-oxobutanoate + NH4(+) [RHEA:22108]

Sub-pathway: L-isoleucine from 2-oxobutanoate
Step 1 of 4: acetolactate synthase (EC 2.2.1.6). Genes: ilvH (BN1208_0378, A0A0D6EUG7), ilvI (BN1208_0379, A0A0D6EVH4)
  2 pyruvate + H(+) = (2S)-2-acetolactate + CO2 [RHEA:25249]
Step 2 of 4: ketol-acid reductoisomerase (NADP(+)) (EC 1.1.1.86); ketol-acid reductoisomerase [NAD(P)(+)] (EC 1.1.1.383). Genes: ilvC (BN1208_0377, A0A0D6EUT6)
  (2R)-2,3-dihydroxy-3-methylbutanoate + NADP(+) = (2S)-2-acetolactate + NADPH + H(+) [RHEA:22068]
  (2R,3R)-2,3-dihydroxy-3-methylpentanoate + NADP(+) = (S)-2-ethyl-2-hydroxy-3-oxobutanoate + NADPH + H(+) [RHEA:13493]
Step 3 of 4: dihydroxy-acid dehydratase (EC 4.2.1.9). Genes: ilvD (BN1208_0246, A0A0D6ETQ7)
  (2R)-2,3-dihydroxy-3-methylbutanoate = 3-methyl-2-oxobutanoate + H2O [RHEA:24809]
  (2R,3R)-2,3-dihydroxy-3-methylpentanoate = (S)-3-methyl-2-oxopentanoate + H2O [RHEA:27694]
Step 4 of 4: branched-chain-amino-acid transaminase (EC 2.6.1.42). Genes: ilvE (BN1208_1100, A0A0D6EWX6)
  L-isoleucine + 2-oxoglutarate = (S)-3-methyl-2-oxopentanoate + L-glutamate [RHEA:24801]
  L-valine + 2-oxoglutarate = 3-methyl-2-oxobutanoate + L-glutamate [RHEA:24813]
  L-leucine + 2-oxoglutarate = 4-methyl-2-oxopentanoate + L-glutamate [RHEA:18321]

Pathway: L-isoleucine biosynthesis (amino-acid biosynthesis) in Candidatus Methylopumilus planktonicus.
